A KEGG organism pathway
Organism: Flexistipes sinusarabici (Prokaryotes > Bacteria > Deferribacterota > Flexistipes)
Derived from the reference map by orthology, which does not show that the pathway is active here.
Only part of this genome's gene assignments is listed here.

Reactions:
* O-Phospho-4-hydroxy-L-threonine => 4-Hydroxy-L-threonine. O-Phospho-4-hydroxy-L-threonine + H2O <=> 4-Hydroxy-L-threonine + Orthophosphate (R05086, EC 4.2.3.1). Catalysed by threonine synthase: Flexsi_0079.

Name of this pathway: Vitamin B6 metabolism - Flexistipes sinusarabici
KEGG pathway fsi00750
Class: Metabolism > Metabolism of cofactors and vitamins
